EMBL GEMs Microbacterium chocolatum SIT 101: Reactions with no subsystem
Organism: Microbacterium chocolatum SIT 101
15 reactions and 7 genes.

reaction | equation | compartment | EC | gene rule | PMID
ECOAH5_2: 3 hydroxyacyl CoA dehydratase  3 hydroxydodecanoyl CoA | (S)-3-Hydroxydodecanoyl-CoA <-> H2O + Trans Dodec 2 enoyl CoA | cytosol | - | - | -
HOPNTAL3 | 4-Hydroxy-2-oxopentanoate -> Acetaldehyde + Pyruvate | cytosol | 4.1.3.39 | - | -
KARA1i: Acetohydroxy acid isomeroreductase | (S)-2-Acetolactate + H+ + Nicotinamide adenine dinucleotide phosphate - reduced -> (R)-2,3-Dihydroxy-3-methylbutanoate + Nicotinamide adenine dinucleotide phosphate | cytosol | 1.1.1.86 | WP_064319389.1 | -
KAT2: 3-ketoacyl-CoA thiolase | 3-Oxohexanoyl-CoA + Coenzyme A -> Acetyl-CoA + Butanoyl-CoA | cytosol | 2.3.1.9 | WP_064319171.1 or WP_064319359.1 | -
KAT3: 3-ketoacyl-CoA thiolase | 3-Oxooctanoyl-CoA + Coenzyme A -> Acetyl-CoA + Hexanoyl-CoA (n-C6:0CoA) | cytosol | 2.3.1.9 | WP_064319171.1 or WP_064319359.1 | -
KAT4: 3-ketoacyl-CoA thiolase | 3-Oxodecanoyl-CoA + Coenzyme A -> Acetyl-CoA + Octanoyl-CoA (n-C8:0CoA) | cytosol | 2.3.1.9 | WP_064319171.1 or WP_064319359.1 | -
KAT5: 3-ketoacyl-CoA thiolase | 3-Oxododecanoyl-CoA + Coenzyme A -> Acetyl-CoA + Decanoyl-CoA (n-C10:0CoA) | cytosol | 2.3.1.9 | WP_064319171.1 or WP_064319359.1 | -
KAT6: 3-ketoacyl-CoA thiolase | 3-Oxotetradecanoyl-CoA + Coenzyme A -> Acetyl-CoA + Dodecanoyl-CoA (n-C12:0CoA) | cytosol | 2.3.1.9 | WP_064319171.1 or WP_064319359.1 | -
KAT7: 3-ketoacyl-CoA thiolase | 3-Oxohexadecanoyl-CoA + Coenzyme A -> Acetyl-CoA + Tetradecanoyl-CoA (n-C14:0CoA) | cytosol | 2.3.1.9 | WP_064319171.1 or WP_064319359.1 | -
NCTPPRT: Nicotinate phosphoribosyltransferase | Nicotinate D-ribonucleotide + Diphosphate <-> H+ + Nicotinate + 5-Phospho-alpha-D-ribose 1-diphosphate | cytosol | - | WP_053548409.1 | -
PGK_1: Phosphoglycerate kinase | 3-Phospho-D-glyceroyl phosphate + ADP <-> 3-Phospho-D-glycerate + ATP | cytosol | - | WP_053547327.1 | -
PGM_1: Phosphoglycerate mutase | 3-Phospho-D-glycerate <-> D-Glycerate 2-phosphate | cytosol | 5.4.2.12 | WP_053547373.1 | -
PPGKr | D-Glucose 6-phosphate + H2O -> D-Glucose + Phosphate | cytosol | 3.1.3.9 | WP_053548704.1 | -
SCYSSL_1: SCYSSL | 2 Reduced glutathione + S-Sulfo-L-cysteine <-> L-Cysteine + Oxidized glutathione + H+ + Sulfite | cytosol | - | - | -
Growth: Biomass reaction | 0.000215957 10-Formyltetrahydrofolate + 0.497466 L-Alanine + 0.000215957 S-Adenosyl-L-methionine + 0.286451 L-Arginine + 0.233442 L-Asparagine + 0.233442 L-Aspartate + 52.4155 ATP + 0.00504062 Calcium + 0.00504062 Chloride + 0.000557809 Coenzyme A + 9.68419e-05 Co2+ + 0.129292 CTP + 0.000686609 Cu2+ + 0.0886878 L-Cysteine + 0.0253397 DATP + 0.0261638 DCTP + 0.0261638 DGTP + 0.0253397 DTTP + 0.000215957 Flavin adenine dinucleotide oxidized + 0.00650293 Fe2+ + 0.00756142 Fe3+ + 0.254849 L-Glutamine + 0.254849 L-Glutamate + 0.59329 Glycine + 0.208303 GTP + 47.0666 H2O + 0.0917461 L-Histidine + 0.281354 L-Isoleucine + 0.189029 Potassium + 0.436303 L-Leucine + 0.332324 L-Lysine + 0.148832 L-Methionine + 0.00840103 Magnesium + 0.000215957 5,10-Methylenetetrahydrofolate + 0.000669178 Mn2+ + 9.68419e-05 Menaquinol 8 + 0.00177318 Nicotinamide adenine dinucleotide + 0.000432883 Nicotinamide adenine dinucleotide phosphate + 0.179414 L-Phenylalanine + 0.214074 L-Proline + 0.000215957 Pyridoxal 5'-phosphate + 0.000215957 Riboflavin + 0.208977 L-Serine + 0.004201 Sulfate + 0.000215957 5,6,7,8-Tetrahydrofolate + 0.000215957 Thiamine diphosphate + 0.245675 L-Threonine + 0.0550478 L-Tryptophan + 0.133541 L-Tyrosine + 0.0968419 Undecaprenyl-diphospho-N-acetylmuramoyl-(N-acetylglucosamine)-L-ala-D-glu-meso-2,6-diaminopimeloyl-D-ala-D-ala + 0.139553 UTP + 0.409798 L-Valine + 0.000330231 Zinc -> 52.2462 ADP + 52.2462 H+ + 52.242 Phosphate + 0.749462 Diphosphate | cytosol | - | - | -